A KEGG organism pathway
Organism: Perognathus longimembris pacificus (Pacific pocket mouse) (Eukaryotes > Animals > Mammals > Rodents)
Derived from the reference map by orthology, which does not show that the pathway is active here.

## Interactions and regulation (reference wiring, genes placed by orthology)
  125356042 [ZAP70] activates Lat by phosphorylation.
  Lat activates Plcg1.
  Prkcq activates Card10/Card11/Card14 by phosphorylation.
  Il1b activates Il1r1.
  Il1r1 activates the complex of Irak1/Irak4 + Myd88/125345116 [MYD88] + Traf6.
  The complex of Irak1/Irak4 + Myd88/125345116 [MYD88] + Traf6 activates the complex of Tab1/Tab2/Tab3 + Map3k7.
  Syk activates Btk by phosphorylation.
  The complex of Btk + Blnk activates Plcg2.
  Prkcb activates Card10/Card11/Card14 by phosphorylation.
  Eda activates Edar.
  Edar binds Edaradd.
  Edaradd binds Traf6.
  Traf6 activates the complex of Tab1/Tab2/Tab3 + Map3k7.
  Eda activates Eda2r.
  Eda2r binds the complex of Traf3 + Traf6.
  The complex of Traf3 + Traf6 activates the complex of Tab1/Tab2/Tab3 + Map3k7.
  The complex of Traf2/Traf5 + Ripk1 + Tradd activates the complex of Tab1/Tab2/Tab3 + Map3k7.
  Birc2 ubiquitinates Ripk1.
  Cyld inhibits Traf6.
  Map3k7 activates Ikbkb by phosphorylation.
  Ikbkb phosphorylates Nfkbia.
  Nfkbia dissociates from the complex of Nfkb1 + Rela.
  The complex of Nfkb1 + Rela induces expression of Birc2, Xiap, Bcl2l1, Bcl2, Gadd45g/Gadd45b/Gadd45a, Traf1/Traf2, Bcl2a1, Nfkb2, Cxcl8, Il1b, Tnf, Tnfaip3, Nfkbia, Ptgs2, Ccl4 and Vcam1.
  Nfkb1 induces expression of Cflar.
  Cd14 activates Tlr4.
  Tlr4 activates the complex of Tirap + Myd88/125345116 [MYD88] and the complex of Ticam2 + Ticam1.
  The complex of Ticam2 + Ticam1 activates the complex of Ripk1 + Traf6.
  The complex of Ripk1 + Traf6 activates the complex of Tab1/Tab2/Tab3 + Map3k7.
  The complex of Tirap + Myd88/125345116 [MYD88] activates the complex of Irak1/Irak4 + Traf6.
  The complex of Irak1/Irak4 + Traf6 activates the complex of Tab1/Tab2/Tab3 + Map3k7.
  Trim25/125344881 [TRIM25]/125366303 [TRIM25] ubiquitinates Rigi.
  Rigi activates Traf2/Traf6.
  Traf2/Traf6 activates the complex of Tab1/Tab2/Tab3 + Map3k7.
  Ppp1r13l inhibits Rela.
  Cd40lg activates Cd40.
  Cd40 binds Traf6 and the complex of Traf2 + Traf3.
  The complex of Traf2 + Traf3 activates Map3k14.
  Map3k14 activates Chuk by phosphorylation.
  Chuk activates Nfkb2 by phosphorylation.
  Birc2 ubiquitinates Traf3.
  Csnk2a1/Csnk2a2/Csnk2b phosphorylates Nfkbia.
  Nfkbia dissociates from the complex of Nfkb1 + Rela.
  The complex of Nfkb1 + Rela induces expression of Bcl2l1 and Bcl2a1.
  Nfkbia dissociates from the complex of Nfkb1 + Rela.
  The complex of Nfkb1 + Rela induces expression of Plau and Bcl2l1.
  Tnfsf11 activates Tnfrsf11a.
  Tnfrsf11a binds the complex of Traf6 + Traf2.
  The complex of Traf6 + Traf2 activates Map3k14 and the complex of Tab1/Tab2/Tab3 + Map3k7.
  The complex of Traf2 + Traf5 activates Map3k14.
  Map3k14 activates the complex of Tab1/Tab2/Tab3 + Map3k7.
  Eda2r binds the complex of Traf3 + Traf6.
  The complex of Traf3 + Traf6 activates Map3k14.
  The complex of Traf2 + Traf3 activates Map3k14.
  The complex of Traf2 + Traf3 activates Map3k14 and Btk.
  Btk activates the complex of Ikbkg + Chuk + Ikbkb.
  The complex of Relb + Nfkb2 induces expression of 125366344 [CCL13], Ccl19, Ccl21, Cxcl12, Tnfsf13b and Icam1.

## Genes
  Plcg1 (125353663): 1-phosphatidylinositol 4,5-bisphosphate phosphodiesterase gamma-1 isoform X1 [K01116; EC 3.1.4.11]
  Plau (125346476): urokinase plasminogen activator [K01348; EC 3.4.21.73]
  Bcl2 (125363906): apoptosis regulator Bcl-2 isoform X1 [K02161]
  Bcl2a1 (125368250): bcl-2-related protein A1 [K02162]
  Nfkb1 (125341680): nuclear factor NF-kappa-B p105 subunit isoform X1 [K02580]
  Ripk1 (125353067): receptor-interacting serine/threonine-protein kinase 1 isoform X1 [K02861; EC 2.7.11.1]
  Csnk2a1 (125353343): casein kinase II subunit alpha [K03097; EC 2.7.11.1]
  Csnk2a2 (125358386): casein kinase II subunit alpha' [K03097; EC 2.7.11.1]
  Csnk2b (125352809): casein kinase II subunit beta [K03115]
  Tnf (125352808): tumor necrosis factor [K03156]
  Ltb (125352807): lymphotoxin beta (TNF superfamily, member 3) [K03157]
  Cd40 (125353853): tumor necrosis factor receptor superfamily member 5 [K03160]
  Cd40lg (125343633): tumor necrosis factor ligand superfamily member 5 [K03161]
  Tradd (125358313): tumor necrosis factor receptor type 1-associated DEATH domain protein [K03171]
  Traf1 (125347818): TNF receptor-associated factor 1 [K03172]
  Traf2 (125351527): TNF receptor-associated factor 2 [K03173; EC 2.3.2.27]
  Traf3 (125363299): TNF receptor-associated factor 3 [K03174]
  Traf6 (125361532): TNF receptor-associated factor 6 [K03175; EC 2.3.2.27]
  Il1r1 (125356117): interleukin-1 receptor type 1 [K04386]
  Cd14 (125340095): monocyte differentiation antigen CD14 [K04391]
  Gadd45g (125346769): growth arrest and DNA damage-inducible protein GADD45 gamma [K04402]
  Gadd45b (125348658): growth arrest and DNA damage-inducible protein GADD45 beta [K04402]
  Gadd45a (125355283): growth arrest and DNA damage-inducible protein GADD45 alpha [K04402]
  Tab1 (125358195): TGF-beta-activated kinase 1 and MAP3K7-binding protein 1 [K04403]
  Tab2 (125357392): TGF-beta-activated kinase 1 and MAP3K7-binding protein 2 [K04404]
  Map3k7 (125357128): mitogen-activated protein kinase kinase kinase 7 isoform X1 [K04427; EC 2.7.11.25]
  Map3k14 (125365518): mitogen-activated protein kinase kinase kinase 14 [K04466; EC 2.7.11.25]
  Chuk (125346167): inhibitor of nuclear factor kappa-B kinase subunit alpha isoform X1 [K04467; EC 2.7.11.10]
  Nfkb2 (125346119): nuclear factor NF-kappa-B p100 subunit isoform X1 [K04469]
  Il1b (125356827): interleukin-1 beta [K04519]
  Bcl2l1 (125353354): bcl-2-like protein 1 isoform X1 [K04570]
  Cflar (125350402): CASP8 and FADD-like apoptosis regulator isoform X1 [K04724]
  Xiap (125343374): E3 ubiquitin-protein ligase XIAP [K04725; EC 2.3.2.27]
  Atm (125349550): serine-protein kinase ATM isoform X1 [K04728; EC 2.7.11.1]
  Myd88 (125342411): myeloid differentiation primary response protein MyD88 [K04729]
  125345116: myeloid differentiation primary response protein MyD88 [K04729]
  Irak1 (125343817): interleukin-1 receptor-associated kinase 1 [K04730; EC 2.7.11.1]
  Irak4 (125365792): interleukin-1 receptor-associated kinase 4 [K04733; EC 2.7.11.1]
  Nfkbia (125363243): NF-kappa-B inhibitor alpha [K04734]
  Rela (125361933): transcription factor p65 isoform X1 [K04735]
  Tnfrsf11a (125363986): tumor necrosis factor receptor superfamily member 11A [K05147]
  Edar (125356842): tumor necrosis factor receptor superfamily member EDAR [K05162]
  Eda2r (125343728): tumor necrosis factor receptor superfamily member 27 [K05163]
  125352369: lipopolysaccharide-binding protein-like [K05399]
  Lbp (125353471): lipopolysaccharide-binding protein [K05399]
  Ly96 (125360849): lymphocyte antigen 96 [K05400]
  Tirap (125349499): toll-interleukin 1 receptor (TIR) domain-containing adaptor protein [K05403]
  Ticam2 (125342131): TRIF-related adaptor molecule [K05409]
  Lta (125353519): lymphotoxin-alpha [K05468]
  Tnfsf11 (125347869): tumor necrosis factor ligand superfamily member 11 [K05473]
  Tnfsf13b (125347552): tumor necrosis factor ligand superfamily member 13B [K05476]
  Tnfsf14 (125347924): tumor necrosis factor ligand superfamily member 14 [K05477]
  Eda (125343373): ectodysplasin-A [K05480]
  Ccl19 (125356031): C-C motif chemokine 19 [K05512]
  Ticam1 (125347643): toll-like receptor adapter molecule 1 [K05842]
  Lyn (125360983): tyrosine-protein kinase Lyn isoform X1 [K05854; EC 2.7.10.2]
  Syk (125346974): tyrosine-protein kinase SYK isoform X1 [K05855; EC 2.7.10.2]
  Lck (125354858): tyrosine-protein kinase Lck [K05856; EC 2.7.10.2]
  Plcg2 (125357867): LOW QUALITY PROTEIN: 1-phosphatidylinositol 4,5-bisphosphate phosphodiesterase gamma-2 [K05859; EC 3.1.4.11]
  Icam1 (125348743): intercellular adhesion molecule 1 [K06490]
  Vcam1 (125355601): vascular cell adhesion molecule 1 [K06527]
  Ikbkb (125339226): inhibitor of nuclear factor kappa-B kinase subunit beta [K07209; EC 2.7.11.10]
  Ikbkg (125343265): NF-kappa-B essential modulator isoform X1 [K07210]
  125356042: tyrosine-protein kinase ZAP-70 [K07360; EC 2.7.10.2]
  Lat (125340491): linker for activation of T cells family member 1 [K07362]
  Card11 (125339045): caspase recruitment domain-containing protein 11 isoform X1 [K07367]
  Bcl10 (125355356): B-cell lymphoma/leukemia 10 [K07368]
  Malt1 (125363897): mucosa-associated lymphoid tissue lymphoma translocation protein 1 isoform X1 [K07369; EC 3.4.22.-]
  Btk (125343604): tyrosine-protein kinase BTK [K07370; EC 2.7.10.2]
  Blnk (125346216): B-cell linker protein [K07371]
  Cyld (125358472): ubiquitin carboxyl-terminal hydrolase CYLD isoform X1 [K08601; EC 3.4.19.12]
  Relb (125368265): transcription factor RelB [K09253]
  Traf5 (125359340): TNF receptor-associated factor 5 isoform X1 [K09849]
  Cxcl8 (125365001): interleukin-8 [K10030]
  Cxcl12 (125346572): C-X-C motif chemokine 12 [K10031]
  Pidd1 (125361206): p53-induced death domain-containing protein 1 isoform X1 [K10130]
  Tlr4 (125347394): toll-like receptor 4 [K10160]
  Ube2i (125340870): SUMO-conjugating enzyme UBC9 [K10577]
  125350897: SUMO-conjugating enzyme UBC9-like [K10577]
  125344881: E3 ubiquitin/ISG15 ligase TRIM25-like [K10652; EC 2.3.2.27]
  Trim25 (125365642): E3 ubiquitin/ISG15 ligase TRIM25 [K10652; EC 2.3.2.27]
  125366303: E3 ubiquitin/ISG15 ligase TRIM25-like [K10652; EC 2.3.2.27]
  Tnfaip3 (125357333): tumor necrosis factor alpha-induced protein 3 [K11859; EC 3.4.19.12]
  Ptgs2 (125359010): prostaglandin G/H synthase 2 [K11987; EC 1.14.99.1]
  Rigi (125362109): antiviral innate immune response receptor RIG-I isoform X1 [K12646; EC 5.6.2.6]
  Tab3 (125343729): TAK1-binding protein 3 [K12793]
  Ccl4 (125365599): C-C motif chemokine 4 [K12964]
  Birc2 (125349685): baculoviral IAP repeat-containing protein 2 isoform X1 [K16060]
  Ccl21 (125356038): C-C motif chemokine 21 [K16062]
  Pias4 (125348599): E3 SUMO-protein ligase PIAS4 [K16065; EC 2.3.2.27]
  Erc1 (125342923): ELKS/RAB6-interacting/CAST family member 1 [K16072]
  125366344: C-C motif chemokine 13 [K16595]
  Prkcq (125366804): novel protein kinase C theta type [K18052; EC 2.7.11.13]
  Prkcb (125340531): protein kinase C beta type isoform X1 [K19662; EC 2.7.11.13]
  Card10 (125358605): caspase recruitment domain-containing protein 10 [K20912]
  Card14 (125366317): caspase recruitment domain-containing protein 14 [K20913]
  Edaradd (125367329): ectodysplasin-A receptor-associated adapter protein [K23324]
  Parp1 (125359685): poly [ADP-ribose] polymerase 1 [K24070; EC 2.4.2.30]
  Ppp1r13l (125368329): RelA-associated inhibitor [K27356]

Name of this pathway: NF-kappa B signaling pathway - Perognathus longimembris pacificus (Pacific pocket mouse)
KEGG pathway plop04064
Class: Environmental Information Processing > Signal transduction
